A KEGG organism pathway
Organism: Alkaliphilus metalliredigens (Prokaryotes > Bacteria > Clostridia > Alkaliphilus)
Projected from a reference pathway through KEGG orthologs, so not all of it need apply to this organism.

[Reaction sequence 1 (genes listed for only part of it)]
1. Malonyl-[acyl-carrier protein] => Malonyl-[acp] methyl ester. Reaction R09543. No gene is listed for this step.
2. Malonyl-[acp] methyl ester => 3-Ketoglutaryl-[acp] methyl ester. Malonyl-[acp] methyl ester + Malonyl-[acyl-carrier protein] <=> 3-Ketoglutaryl-[acp] methyl ester + CO2 + Acyl-carrier protein (R10115, EC 2.3.1.179). Catalysed by 3-oxoacyl-[acyl-carrier-protein] synthase II: Amet_2753.
3. 3-Ketoglutaryl-[acp] methyl ester => 3-Hydroxyglutaryl-[acp] methyl ester. 3-Ketoglutaryl-[acp] methyl ester + NADPH + H+ <=> 3-Hydroxyglutaryl-[acp] methyl ester + NADP+ (R10116, EC 1.1.1.100). Catalysed by 3-oxoacyl-[acyl-carrier protein] reductase: Amet_2755, Amet_4631.
4. 3-Hydroxyglutaryl-[acp] methyl ester => Enoylglutaryl-[acp] methyl ester. 3-Hydroxyglutaryl-[acp] methyl ester <=> Enoylglutaryl-[acp] methyl ester + H2O (R10117, EC 4.2.1.59). Catalysed by 3-hydroxyacyl-[acyl-carrier-protein] dehydratase: Amet_0372.
5. Enoylglutaryl-[acp] methyl ester => Glutaryl-[acp] methyl ester. Reaction R10118. No gene is listed for this step.
6. Glutaryl-[acp] methyl ester => 3-Ketopimeloyl-[acp] methyl ester. Glutaryl-[acp] methyl ester + Malonyl-[acyl-carrier protein] <=> 3-Ketopimeloyl-[acp] methyl ester + CO2 + Acyl-carrier protein (R10119, EC 2.3.1.179). Catalysed by 3-oxoacyl-[acyl-carrier-protein] synthase II: Amet_2753.
7. 3-Ketopimeloyl-[acp] methyl ester => 3-Hydroxypimeloyl-[acp] methyl ester. 3-Ketopimeloyl-[acp] methyl ester + NADPH + H+ <=> 3-Hydroxypimeloyl-[acp] methyl ester + NADP+ (R10120, EC 1.1.1.100). Catalysed by 3-oxoacyl-[acyl-carrier protein] reductase: Amet_2755, Amet_4631.
8. 3-Hydroxypimeloyl-[acp] methyl ester => Enoylpimeloyl-[acp] methyl ester. 3-Hydroxypimeloyl-[acp] methyl ester <=> Enoylpimeloyl-[acp] methyl ester + H2O (R10121, EC 4.2.1.59). Catalysed by 3-hydroxyacyl-[acyl-carrier-protein] dehydratase: Amet_0372.
9. Enoylpimeloyl-[acp] methyl ester => Pimeloyl-[acyl-carrier protein] methyl ester. Reaction R10122. No gene is listed for this step.
10. Pimeloyl-[acyl-carrier protein] methyl ester => Pimeloyl-[acyl-carrier protein]. Reaction R09725. No gene is listed for this step.

[Further reactions]
Dethiobiotin => Biotin. Dethiobiotin + Sulfur donor + 2 S-Adenosyl-L-methionine + 2 e- + 2 H+ <=> Biotin + 2 L-Methionine + 2 5'-Deoxyadenosine (R01078, EC 2.8.1.6). Catalysed by biotin synthase: Amet_3241, Amet_4104.
Biotin => Biotinyl-5'-AMP. ATP + Biotin <=> Diphosphate + Biotinyl-5'-AMP (R01074, EC 6.3.4.15). Catalysed by BirA family transcriptional regulator, biotin operon repressor / biotin---[acetyl-CoA-carboxylase] ligase: Amet_4534.
Biotinyl-5'-AMP => Holo-[carboxylase]. Biotinyl-5'-AMP + Apo-[carboxylase] <=> AMP + Holo-[carboxylase] (R05145, EC 6.3.4.15). Catalysed by BirA family transcriptional regulator, biotin operon repressor / biotin---[acetyl-CoA-carboxylase] ligase: Amet_4534.

This pathway is Biotin metabolism - Alkaliphilus metalliredigens.
KEGG pathway amt00780
Class: Metabolism > Metabolism of cofactors and vitamins
